MapMan bin: Lipid metabolism > lipid degradation > fatty acid degradation > core beta-oxidation
Species: Punica granatum
Database: MapMan bin assignment (PLAZA 5.0)
Identifier: 5.7.3.2
Parent bin: Lipid metabolism > lipid degradation > fatty acid degradation
Child terms with annotated genes: Lipid metabolism > lipid degradation > fatty acid degradation > core beta-oxidation > acyl CoA oxidase (ACX) (3); Lipid metabolism > lipid degradation > fatty acid degradation > core beta-oxidation > multifunctional enzyme (MFP) (3); Lipid metabolism > lipid degradation > fatty acid degradation > core beta-oxidation > 3-ketoacyl-CoA thiolase (KAT) (3)

Lipid metabolism > lipid degradation > fatty acid degradation > core beta-oxidation > acyl CoA oxidase (ACX) (3):
- PGR031G1102
- PGR102G0764
- PGR142G0739

Lipid metabolism > lipid degradation > fatty acid degradation > core beta-oxidation > multifunctional enzyme (MFP) (3):
- PGR004G1916
- PGR031G0202
- PGR142G3602

Lipid metabolism > lipid degradation > fatty acid degradation > core beta-oxidation > 3-ketoacyl-CoA thiolase (KAT) (3):
- PGR044G0189
- PGR044G1837
- PGR142G3199
